Organism: Chloropicon primus. Proteins placed by automatic annotation (unreviewed entries).

Sub-pathway: D-ribose 5-phosphate from D-ribulose 5-phosphate (non-oxidative stage)
Step 1 of 1: ribose-5-phosphate isomerase (EC 5.3.1.6). Genes: A3770_02p10780 (A0A5B8MGT3)
  aldehydo-D-ribose 5-phosphate = D-ribulose 5-phosphate [RHEA:14657]

Sub-pathway: D-glyceraldehyde 3-phosphate and beta-D-fructose 6-phosphate from D-ribose 5-phosphate and D-xylulose 5-phosphate (non-oxidative stage)
Step 2 of 3: transaldolase (EC 2.2.1.2). Genes: A3770_12p65400 (A0A5B8MWR9)
  D-sedoheptulose 7-phosphate + D-glyceraldehyde 3-phosphate = D-erythrose 4-phosphate + beta-D-fructose 6-phosphate [RHEA:17053]

Sub-pathway: D-ribulose 5-phosphate from D-glucose 6-phosphate (oxidative stage)
Step 1 of 3: glucose-6-phosphate dehydrogenase (NADP(+)) (EC 1.1.1.49); glucose-6-phosphate dehydrogenase [NAD(P)(+)] (EC 1.1.1.363). Genes: A3770_13p70070 (A0A5B8MVA1)
  D-glucose 6-phosphate + NADP(+) = 6-phospho-D-glucono-1,5-lactone + NADPH + H(+) [RHEA:15841]
Step 2 of 3: 6-phosphogluconolactonase (EC 3.1.1.31). Genes: A3770_13p67850 (A0A5B8MV83)
  6-phospho-D-glucono-1,5-lactone + H2O = 6-phospho-D-gluconate + H(+) [RHEA:12556]
Step 3 of 3: phosphogluconate dehydrogenase (NADP(+)-dependent, decarboxylating) (EC 1.1.1.44). Genes: A3770_07p47470 (A0A5B8MP12)
  6-phospho-D-gluconate + NADP(+) = D-ribulose 5-phosphate + CO2 + NADPH [RHEA:10116]

Pathway: pentose phosphate pathway (carbohydrate degradation) in Chloropicon primus.
